EMBL GEMs Xenorhabdus koppenhoeferi DSM 18168: Glycerophospholipid metabolism
Organism: Xenorhabdus koppenhoeferi DSM 18168
153 reactions and 18 genes.
The model file names no subsystems; reactions are grouped by the subsystem or pathway that their identifiers have in BiGG, VMH, KEGG or MetaCyc, so a group may be only a fragment of its pathway.

- Dodecanoyl-ACP (n-C12:0ACP) + H+ + Phosphate → Acyl carrier protein + Dodecanoly-phosphate (n-C12:0) in the cytosol. Acyl-(acyl carrier protein):phosphate acyltransferase (C12:0), encoded by WP_004247087.1 and WP_092549483.1.
- Dodecanoly-phosphate (n-C12:0) + Glycerol 3-phosphate → 1-dodecanoyl-sn-glycerol 3-phosphate + H+ + Phosphate in the cytosol. Acyl-phosphate:glycerol-3-phosphate acyltransferase (C12:0), encoded by WP_092553052.1.
- 1-dodecanoyl-sn-glycerol 3-phosphate + Dodecanoyl-ACP (n-C12:0ACP) → Acyl carrier protein + 1,2-didodecanoyl-sn-glycerol 3-phosphate in the cytosol. 1-tetradecanoyl-sn-glycerol 3-phosphate O-acyltransferase (n-C12:0) (EC 2.3.1.51), encoded by WP_092553001.1.
- CTP + H+ + 1,2-didodecanoyl-sn-glycerol 3-phosphate → CDP-1,2-didodecanoylglycerol + Diphosphate in the cytosol. CDP-diacylglycerol synthetase (n-C12:0) (EC 2.7.7.41), encoded by WP_092548579.1.
- CDP-1,2-didodecanoylglycerol + H2O → CMP + 2 H+ + 1,2-didodecanoyl-sn-glycerol 3-phosphate in the cytosol. CDP-Diacylglycerol pyrophostatase (n-C12:0) (EC 3.6.1.26), encoded by WP_092550334.1.
- H2O + 1,2-didodecanoyl-sn-glycerol 3-phosphate → 1,2-Diacyl-sn-glycerol (didodecanoyl, n-C12:0) + Phosphate in the cytosol. Phosphatidate phosphatase (n-C12:0), no gene assigned.
- 1,2-Diacyl-sn-glycerol (didodecanoyl, n-C12:0) + ATP → ADP + H+ + 1,2-didodecanoyl-sn-glycerol 3-phosphate in the cytosol. Diacylglycerol kinase (n-C12:0), encoded by WP_092551853.1.
- CDP-1,2-didodecanoylglycerol + Glycerol 3-phosphate → CMP + H+ + Phosphatidylglycerophosphate (didodecanoyl, n-C12:0) in the cytosol. Phosphatidylglycerol synthase (n-C12:0) (EC 2.7.8.5), encoded by WP_092553793.1.
- H2O + Phosphatidylglycerophosphate (didodecanoyl, n-C12:0) → Phosphatidylglycerol (didodecanoyl, n-C12:0) + Phosphate in the cytosol. Phosphatidylglycerol phosphate phosphatase (n-C14:0) (EC 3.1.3.27), encoded by WP_092549065.1.
- CDP-1,2-didodecanoylglycerol + L-Serine → CMP + H+ + Phosphatidylserine (didodecanoyl, n-C12:0) in the cytosol. Phosphatidylserine syntase (n-C12:0) (EC 2.7.8.8), encoded by WP_092554218.1.
- H+ + Phosphatidylserine (didodecanoyl, n-C12:0) → CO2 + Phosphatidylethanolamine (didodecanoyl, n-C12:0) in the cytosol. Phosphatidylserine decarboxylase (n-C12:0) (EC 4.1.1.65), encoded by WP_092549736.1.
- Dodecanoly-phosphate (n-C12:0) + H2O → Dodecanoate (n-C12:0) + 2 H+ + Phosphate in the cytosol. Acylphosphatase (C12:0), encoded by WP_092550950.1.
- H+ + Myristoyl-ACP (n-C14:0ACP) + Phosphate → Acyl carrier protein + Tetradecanoyl-phosphate (n-C14:0) in the cytosol. Acyl-(acyl carrier protein):phosphate acyltransferase (C14:0), encoded by WP_004247087.1 and WP_092549483.1.
- Glycerol 3-phosphate + Tetradecanoyl-phosphate (n-C14:0) → 1-tetradecanoyl-sn-glycerol 3-phosphate + H+ + Phosphate in the cytosol. Acyl-phosphate:glycerol-3-phosphate acyltransferase (C14:0), encoded by WP_092553052.1.
- 1-tetradecanoyl-sn-glycerol 3-phosphate + Myristoyl-ACP (n-C14:0ACP) → Acyl carrier protein + 1,2-ditetradecanoyl-sn-glycerol 3-phosphate in the cytosol. 1-tetradecanoyl-sn-glycerol 3-phosphate O-acyltransferase (n-C14:0) (EC 2.3.1.51), encoded by WP_092553001.1.
- CTP + H+ + 1,2-ditetradecanoyl-sn-glycerol 3-phosphate → CDP-1,2-ditetradecanoylglycerol + Diphosphate in the cytosol. CDP-diacylglycerol synthetase (n-C14:0) (EC 2.7.7.41), encoded by WP_092548579.1.
- CDP-1,2-ditetradecanoylglycerol + H2O → CMP + 2 H+ + 1,2-ditetradecanoyl-sn-glycerol 3-phosphate in the cytosol. CDP-Diacylglycerol pyrophostatase (n-C14:0) (EC 3.6.1.26), encoded by WP_092550334.1.
- H2O + 1,2-ditetradecanoyl-sn-glycerol 3-phosphate → 1,2-Diacyl-sn-glycerol (ditetradecanoyl, n-C14:0) + Phosphate in the cytosol. Phosphatidate phosphatase (n-C14:0), no gene assigned.
- 1,2-Diacyl-sn-glycerol (ditetradecanoyl, n-C14:0) + ATP → ADP + H+ + 1,2-ditetradecanoyl-sn-glycerol 3-phosphate in the cytosol. Diacylglycerol kinase (n-C14:0), encoded by WP_092551853.1.
- CDP-1,2-ditetradecanoylglycerol + Glycerol 3-phosphate → CMP + H+ + Phosphatidylglycerophosphate (ditetradecanoyl, n-C14:0) in the cytosol. Phosphatidylglycerol synthase (n-C14:0), encoded by WP_092553793.1.
- H2O + Phosphatidylglycerophosphate (ditetradecanoyl, n-C14:0) → Phosphatidylglycerol (ditetradecanoyl, n-C14:0) + Phosphate in the cytosol. Phosphatidylglycerol phosphate phosphatase (n-C14:0), encoded by WP_092549065.1.
- CDP-1,2-ditetradecanoylglycerol + L-Serine → CMP + H+ + Phosphatidylserine (ditetradecanoyl, n-C14:0) in the cytosol. Phosphatidylserine syntase (n-C14:0), encoded by WP_092554218.1.
- H+ + Phosphatidylserine (ditetradecanoyl, n-C14:0) → CO2 + Phosphatidylethanolamine (ditetradecanoyl, n-C14:0) in the cytosol. Phosphatidylserine decarboxylase (n-C14:0), encoded by WP_092549736.1.
- H2O + Tetradecanoyl-phosphate (n-C14:0) → 2 H+ + Phosphate + Tetradecanoate (n-C14:0) in the cytosol. Acylphosphatase (C14:0), encoded by WP_092550950.1.
- H+ + Phosphate + Cis-tetradec-7-enoyl-[acyl-carrier protein] (n-C14:1) → Acyl carrier protein + Tetradecanoyl-phosphate (n-C14:1) in the cytosol. Acyl-(acyl carrier protein):phosphate acyltransferase (C14:1), encoded by WP_004247087.1 and WP_092549483.1.
- Glycerol 3-phosphate + Tetradecanoyl-phosphate (n-C14:1) → 1-tetradec-7-enoyl-sn-glycerol 3-phosphate + H+ + Phosphate in the cytosol. Acyl-phosphate:glycerol-3-phosphate acyltransferase (C14:1), encoded by WP_092553052.1.
- 1-tetradec-7-enoyl-sn-glycerol 3-phosphate + Cis-tetradec-7-enoyl-[acyl-carrier protein] (n-C14:1) → Acyl carrier protein + 1,2-ditetradec-7-enoyl-sn-glycerol 3-phosphate in the cytosol. 1-tetradec-7-enoyl-sn-glycerol 3-phosphate O-acyltransferase (n-C14:1) (EC 2.3.1.51), encoded by WP_092553001.1.
- CTP + H+ + 1,2-ditetradec-7-enoyl-sn-glycerol 3-phosphate → CDP-1,2-ditetradec-7-enoylglycerol + Diphosphate in the cytosol. CDP-diacylglycerol synthetase (n-C14:1) (EC 2.7.7.41), encoded by WP_092548579.1.
- CDP-1,2-ditetradec-7-enoylglycerol + H2O → CMP + 2 H+ + 1,2-ditetradec-7-enoyl-sn-glycerol 3-phosphate in the cytosol. CDP-Diacylglycerol pyrophostatase (n-C14:1) (EC 3.6.1.26), encoded by WP_092550334.1.
- H2O + 1,2-ditetradec-7-enoyl-sn-glycerol 3-phosphate → 1,2-Diacyl-sn-glycerol (ditetradec-7-enoyl, n-C14:1) + Phosphate in the cytosol. Phosphatidate phosphatase (n-C14:1), no gene assigned.
- 1,2-Diacyl-sn-glycerol (ditetradec-7-enoyl, n-C14:1) + ATP → ADP + H+ + 1,2-ditetradec-7-enoyl-sn-glycerol 3-phosphate in the cytosol. Diacylglycerol kinase (n-C14:1), encoded by WP_092551853.1.
- CDP-1,2-ditetradec-7-enoylglycerol + Glycerol 3-phosphate → CMP + H+ + Phosphatidylglycerophosphate (ditetradec-7-enoyl, n-C14:1) in the cytosol. Phosphatidylglycerol synthase (n-C14:1), encoded by WP_092553793.1.
- H2O + Phosphatidylglycerophosphate (ditetradec-7-enoyl, n-C14:1) → Phosphatidylglycerol (ditetradec-7-enoyl, n-C14:1) + Phosphate in the cytosol. Phosphatidylglycerol phosphate phosphatase (n-C14:1), encoded by WP_092549065.1.
- CDP-1,2-ditetradec-7-enoylglycerol + L-Serine → CMP + H+ + Phosphatidylserine (ditetradec-7-enoyl, n-C14:1) in the cytosol. Phosphatidylserine syntase (n-C14:1), encoded by WP_092554218.1.
- H+ + Phosphatidylserine (ditetradec-7-enoyl, n-C14:1) → CO2 + Phosphatidylethanolamine (ditetradec-7-enoyl, n-C14:1) in the cytosol. Phosphatidylserine decarboxylase (n-C14:1), encoded by WP_092549736.1.
- H+ + Palmitoyl-ACP (n-C16:0ACP) + Phosphate → Acyl carrier protein + Hexadecanoyl-phosphate (n-C16:0) in the cytosol. Acyl-(acyl carrier protein):phosphate acyltransferase (C16:0), encoded by WP_004247087.1 and WP_092549483.1.
- Glycerol 3-phosphate + Hexadecanoyl-phosphate (n-C16:0) → 1-hexadecanoyl-sn-glycerol 3-phosphate + H+ + Phosphate in the cytosol. Acyl-phosphate:glycerol-3-phosphate acyltransferase (C16:0), encoded by WP_092553052.1.
- 1-hexadecanoyl-sn-glycerol 3-phosphate + Palmitoyl-ACP (n-C16:0ACP) → Acyl carrier protein + 1,2-dihexadecanoyl-sn-glycerol 3-phosphate in the cytosol. 1-hexadecanoyl-sn-glycerol 3-phosphate O-acyltransferase (n-C16:0) (EC 2.3.1.51), encoded by WP_092553001.1.
- CTP + H+ + 1,2-dihexadecanoyl-sn-glycerol 3-phosphate → CDP-1,2-dihexadecanoylglycerol + Diphosphate in the cytosol. CDP-diacylglycerol synthetase (n-C16:0) (EC 2.7.7.41), encoded by WP_092548579.1.
- CDP-1,2-dihexadecanoylglycerol + H2O → CMP + 2 H+ + 1,2-dihexadecanoyl-sn-glycerol 3-phosphate in the cytosol. CDP-Diacylglycerol pyrophostatase (n-C16:0) (EC 3.6.1.26), encoded by WP_092550334.1.
- CDP-1,2-dihexadecanoylglycerol + Myo-Inositol → CMP + H+ + Phosphatidyl 1D myo inositol in the cytosol. CDPPT160, no gene assigned.
- CDP-1,2-dihexadecanoylglycerol + Glycerol 3-phosphate → CMP + H+ + Phosphatidylglycerophosphate (dihexadecanoyl, n-C16:0) in the cytosol. Phosphatidylglycerol synthase (n-C16:0) (EC 2.7.8.5), encoded by WP_092553793.1.
- H2O + Phosphatidylglycerophosphate (dihexadecanoyl, n-C16:0) → Phosphatidylglycerol (dihexadecanoyl, n-C16:0) + Phosphate in the cytosol. Phosphatidylglycerol phosphate phosphatase (n-C16:0) (EC 3.1.3.27), encoded by WP_092549065.1.
- CDP-1,2-dihexadecanoylglycerol + L-Serine → CMP + H+ + Phosphatidylserine (dihexadecanoyl, n-C16:0) in the cytosol. Phosphatidylserine syntase (n-C16:0) (EC 2.7.8.8), encoded by WP_092554218.1.
- H+ + Phosphatidylserine (dihexadecanoyl, n-C16:0) → CO2 + Phosphatidylethanolamine (dihexadecanoyl, n-C16:0) in the cytosol. Phosphatidylserine decarboxylase (n-C16:0) (EC 4.1.1.65), encoded by WP_092549736.1.
- H2O + Hexadecanoyl-phosphate (n-C16:0) → 2 H+ + Hexadecanoate (n-C16:0) + Phosphate in the cytosol. Acylphosphatase (C16:0), encoded by WP_092550950.1.
- H+ + Cis-hexadec-9-enoyl-[acyl-carrier protein] (n-C16:1) + Phosphate → Acyl carrier protein + Hexadecanoyl-phosphate (n-C16:1) in the cytosol. Acyl-(acyl carrier protein):phosphate acyltransferase (C16:1), encoded by WP_004247087.1 and WP_092549483.1.
- Glycerol 3-phosphate + Hexadecanoyl-phosphate (n-C16:1) → 1-hexadec-9-enoyl-sn-glycerol 3-phosphate + H+ + Phosphate in the cytosol. Acyl-phosphate:glycerol-3-phosphate acyltransferase (C16:1), encoded by WP_092553052.1.
- 1-hexadec-9-enoyl-sn-glycerol 3-phosphate + Cis-hexadec-9-enoyl-[acyl-carrier protein] (n-C16:1) → Acyl carrier protein + 1,2-dihexadec-9-enoyl-sn-glycerol 3-phosphate in the cytosol. 1-hexadec-7-enoyl-sn-glycerol 3-phosphate O-acyltransferase (n-C16:1) (EC 2.3.1.51), encoded by WP_092553001.1.
- CTP + H+ + 1,2-dihexadec-9-enoyl-sn-glycerol 3-phosphate → CDP-1,2-dihexadec-9-enoylglycerol + Diphosphate in the cytosol. CDP-diacylglycerol synthetase (n-C16:1) (EC 2.7.7.41), encoded by WP_092548579.1.
- CDP-1,2-dihexadec-9-enoylglycerol + H2O → CMP + 2 H+ + 1,2-dihexadec-9-enoyl-sn-glycerol 3-phosphate in the cytosol. CDP-Diacylglycerol pyrophostatase (n-C16:1) (EC 3.6.1.26), encoded by WP_092550334.1.
- H2O + 1,2-dihexadec-9-enoyl-sn-glycerol 3-phosphate → 1,2-Diacyl-sn-glycerol (dihexadec-9-enoyl, n-C16:1) + Phosphate in the cytosol. Phosphatidate phosphatase (n-C16:1), no gene assigned.
- 1,2-Diacyl-sn-glycerol (dihexadec-9-enoyl, n-C16:1) + ATP → ADP + H+ + 1,2-dihexadec-9-enoyl-sn-glycerol 3-phosphate in the cytosol. Diacylglycerol kinase (n-C16:1), encoded by WP_092551853.1.
- CDP-1,2-dihexadec-9-enoylglycerol + Glycerol 3-phosphate → CMP + H+ + Phosphatidylglycerophosphate (dihexadec-9-enoyl, n-C16:1) in the cytosol. Phosphatidylglycerol synthase (n-C16:1) (EC 2.7.8.5), encoded by WP_092553793.1.
- H2O + Phosphatidylglycerophosphate (dihexadec-9-enoyl, n-C16:1) → Phosphatidylglycerol (dihexadec-9-enoyl, n-C16:1) + Phosphate in the cytosol. Phosphatidylglycerol phosphate phosphatase (n-C16:1) (EC 3.1.3.27), encoded by WP_092549065.1.
- CDP-1,2-dihexadec-9-enoylglycerol + L-Serine → CMP + H+ + Phosphatidylserine (dihexadec-9-enoyl, n-C16:1) in the cytosol. Phosphatidylserine syntase (n-C16:1) (EC 2.7.8.8), encoded by WP_092554218.1.
- H+ + Phosphatidylserine (dihexadec-9-enoyl, n-C16:1) → CO2 + Phosphatidylethanolamine (dihexadec-9enoyl, n-C16:1) in the cytosol. Phosphatidylserine decarboxylase (n-C16:1) (EC 4.1.1.65), encoded by WP_092549736.1.
- H2O + Hexadecanoyl-phosphate (n-C16:1) → 2 H+ + Hexadecenoate (n-C16:1) + Phosphate in the cytosol. Acylphosphatase (C16:1), encoded by WP_092550950.1.
- H+ + Octadecanoyl-ACP (n-C18:0ACP) + Phosphate → Acyl carrier protein + Octadecanoyl-phosphate (n-C18:0) in the cytosol. Acyl-(acyl carrier protein):phosphate acyltransferase (C18:0), encoded by WP_004247087.1 and WP_092549483.1.
- Glycerol 3-phosphate + Octadecanoyl-phosphate (n-C18:0) → 1-octadecanoyl-sn-glycerol 3-phosphate + H+ + Phosphate in the cytosol. Acyl-phosphate:glycerol-3-phosphate acyltransferase (C18:0), encoded by WP_092553052.1.
- 1-octadecanoyl-sn-glycerol 3-phosphate + Octadecanoyl-ACP (n-C18:0ACP) → Acyl carrier protein + 1,2-dioctadecanoyl-sn-glycerol 3-phosphate in the cytosol. 1-octadecanoyl-sn-glycerol 3-phosphate O-acyltransferase (n-C18:0) (EC 2.3.1.51), encoded by WP_092553001.1.
- CTP + H+ + 1,2-dioctadecanoyl-sn-glycerol 3-phosphate → CDP-1,2-dioctadecanoylglycerol + Diphosphate in the cytosol. CDP-diacylglycerol synthetase (n-C18:0) (EC 2.7.7.41), encoded by WP_092548579.1.
- CDP-1,2-dioctadecanoylglycerol + H2O → CMP + 2 H+ + 1,2-dioctadecanoyl-sn-glycerol 3-phosphate in the cytosol. CDP-Diacylglycerol pyrophostatase (n-C18:0) (EC 3.6.1.26), encoded by WP_092550334.1.
- H2O + 1,2-dioctadecanoyl-sn-glycerol 3-phosphate → 1,2-Diacyl-sn-glycerol (dioctadecanoyl, n-C18:0) + Phosphate in the cytosol. Phosphatidate phosphatase (n-C18:0), no gene assigned.
- 1,2-Diacyl-sn-glycerol (dioctadecanoyl, n-C18:0) + ATP → ADP + H+ + 1,2-dioctadecanoyl-sn-glycerol 3-phosphate in the cytosol. Diacylglycerol kinase (n-C18:0), encoded by WP_092551853.1.
- CDP-1,2-dioctadecanoylglycerol + Glycerol 3-phosphate → CMP + H+ + Phosphatidylglycerophosphate (dioctadecanoyl, n-C18:0) in the cytosol. Phosphatidylglycerol synthase (n-C18:0) (EC 2.7.8.5), encoded by WP_092553793.1.
- H2O + Phosphatidylglycerophosphate (dioctadecanoyl, n-C18:0) → Phosphatidylglycerol (dioctadecanoyl, n-C18:0) + Phosphate in the cytosol. Phosphatidylglycerol phosphate phosphatase (n-C18:0) (EC 3.1.3.27), encoded by WP_092549065.1.
- CDP-1,2-dioctadecanoylglycerol + L-Serine → CMP + H+ + Phosphatidylserine (dioctadecanoyl, n-C18:0) in the cytosol. Phosphatidylserine syntase (n-C18:0) (EC 2.7.8.8), encoded by WP_092554218.1.
- H+ + Phosphatidylserine (dioctadecanoyl, n-C18:0) → CO2 + Phosphatidylethanolamine (dioctadecanoyl, n-C18:0) in the cytosol. Phosphatidylserine decarboxylase (n-C18:0) (EC 4.1.1.65), encoded by WP_092549736.1.
- H2O + Octadecanoyl-phosphate (n-C18:0) → 2 H+ + Octadecanoate (n-C18:0) + Phosphate in the cytosol. Acylphosphatase (C18:0), encoded by WP_092550950.1.
- H+ + Cis-octadec-11-enoyl-[acyl-carrier protein] (n-C18:1) + Phosphate → Acyl carrier protein + Octadecanoyl-phosphate (n-C18:1) in the cytosol. Acyl-(acyl carrier protein):phosphate acyltransferase (C18:1), encoded by WP_004247087.1 and WP_092549483.1.
- Glycerol 3-phosphate + Octadecanoyl-phosphate (n-C18:1) → 1-octadec-11-enoyl-sn-glycerol 3-phosphate + H+ + Phosphate in the cytosol. Acyl-phosphate:glycerol-3-phosphate acyltransferase (C18:1), encoded by WP_092553052.1.
- 1-octadec-11-enoyl-sn-glycerol 3-phosphate + Cis-octadec-11-enoyl-[acyl-carrier protein] (n-C18:1) → Acyl carrier protein + 1,2-dioctadec-11-enoyl-sn-glycerol 3-phosphate in the cytosol. 1-octadec-7-enoyl-sn-glycerol 3-phosphate O-acyltransferase (n-C18:1) (EC 2.3.1.51), encoded by WP_092553001.1.
- CTP + H+ + 1,2-dioctadec-11-enoyl-sn-glycerol 3-phosphate → CDP-1,2-dioctadec-11-enoylglycerol + Diphosphate in the cytosol. CDP-diacylglycerol synthetase (n-C18:1) (EC 2.7.7.41), encoded by WP_092548579.1.
- CDP-1,2-dioctadec-11-enoylglycerol + H2O → CMP + 2 H+ + 1,2-dioctadec-11-enoyl-sn-glycerol 3-phosphate in the cytosol. CDP-Diacylglycerol pyrophostatase (n-C18:1) (EC 3.6.1.26), encoded by WP_092550334.1.
- H2O + 1,2-dioctadec-11-enoyl-sn-glycerol 3-phosphate → 1,2-Diacyl-sn-glycerol (dioctadec-11-enoyl, n-C18:1) + Phosphate in the cytosol. Phosphatidate phosphatase (n-C18:1), no gene assigned.
- 1,2-Diacyl-sn-glycerol (dioctadec-11-enoyl, n-C18:1) + ATP → ADP + H+ + 1,2-dioctadec-11-enoyl-sn-glycerol 3-phosphate in the cytosol. Diacylglycerol kinase (n-C18:1), encoded by WP_092551853.1.
- CDP-1,2-dioctadec-11-enoylglycerol + Glycerol 3-phosphate → CMP + H+ + Phosphatidylglycerophosphate (dioctadec-11-enoyl, n-C18:1) in the cytosol. Phosphatidylglycerol synthase (n-C18:1) (EC 2.7.8.5), encoded by WP_092553793.1.
- H2O + Phosphatidylglycerophosphate (dioctadec-11-enoyl, n-C18:1) → Phosphatidylglycerol (dioctadec-11-enoyl, n-C18:1) + Phosphate in the cytosol. Phosphatidylglycerol phosphate phosphatase (n-C18:1) (EC 3.1.3.27), encoded by WP_092549065.1.
- CDP-1,2-dioctadec-11-enoylglycerol + L-Serine → CMP + H+ + Phosphatidylserine (dioctadec-11-enoyl, n-C18:1) in the cytosol. Phosphatidylserine syntase (n-C18:1) (EC 2.7.8.8), encoded by WP_092554218.1.
- H+ + Phosphatidylserine (dioctadec-11-enoyl, n-C18:1) → CO2 + Phosphatidylethanolamine (dioctadec-11-enoyl, n-C18:1) in the cytosol. Phosphatidylserine decarboxylase (n-C18:1) (EC 4.1.1.65), encoded by WP_092549736.1.
- H2O + Octadecanoyl-phosphate (n-C18:1) → 2 H+ + Octadecenoate (n-C18:1) + Phosphate in the cytosol. Acylphosphatase (C18:1), encoded by WP_092550950.1.
- Acetol + H+ + Nicotinamide adenine dinucleotide - reduced → (R)-Propane-1,2-diol + Nicotinamide adenine dinucleotide in the cytosol. Aldose reductase (acetol), no gene assigned.
- 1,2-Diacyl-sn-glycerol (dihexadecanoyl, n-C16:0) + ATP → ADP + H+ + 1,2-dihexadecanoyl-sn-glycerol 3-phosphate in the cytosol. Diacylglycerol kinase (n-C16:0) (EC 2.7.1.107), encoded by WP_092551853.1.
- Dihydroxyacetone phosphate + H+ + Nicotinamide adenine dinucleotide phosphate - reduced → Glycerol 3-phosphate + Nicotinamide adenine dinucleotide phosphate in the cytosol. Glycerol-3-phosphate dehydrogenase (NADP) (EC 1.1.1.94), encoded by WP_092552349.1.
- Dodecanoyl-ACP (n-C12:0ACP) + Glycerol 3-phosphate → 1-dodecanoyl-sn-glycerol 3-phosphate + Acyl carrier protein in the cytosol. Glycerol-3-phosphate acyltransferase (C12:0) (EC 2.3.1.15), encoded by WP_092551850.1 or (WP_004247087.1 and WP_092551850.1).
- Glycerol 3-phosphate + Myristoyl-ACP (n-C14:0ACP) → 1-tetradecanoyl-sn-glycerol 3-phosphate + Acyl carrier protein in the cytosol. Glycerol-3-phosphate acyltransferase (C14:0) (EC 2.3.1.15), encoded by WP_092551850.1 or (WP_004247087.1 and WP_092551850.1).
- Glycerol 3-phosphate + Cis-tetradec-7-enoyl-[acyl-carrier protein] (n-C14:1) → 1-tetradec-7-enoyl-sn-glycerol 3-phosphate + Acyl carrier protein in the cytosol. Glycerol-3-phosphate acyltransferase (C14:1) (EC 2.3.1.15), encoded by WP_092551850.1 or (WP_004247087.1 and WP_092551850.1).
- Glycerol 3-phosphate + Palmitoyl-ACP (n-C16:0ACP) → 1-hexadecanoyl-sn-glycerol 3-phosphate + Acyl carrier protein in the cytosol. Glycerol-3-phosphate acyltransferase (C16:0) (EC 2.3.1.15), encoded by WP_092551850.1 or (WP_004247087.1 and WP_092551850.1).
- Glycerol 3-phosphate + Cis-hexadec-9-enoyl-[acyl-carrier protein] (n-C16:1) → 1-hexadec-9-enoyl-sn-glycerol 3-phosphate + Acyl carrier protein in the cytosol. Glycerol-3-phosphate acyltransferase (C16:1) (EC 2.3.1.15), encoded by WP_092551850.1 or (WP_004247087.1 and WP_092551850.1).
- Glycerol 3-phosphate + Octadecanoyl-ACP (n-C18:0ACP) → 1-octadecanoyl-sn-glycerol 3-phosphate + Acyl carrier protein in the cytosol. Glycerol-3-phosphate acyltransferase (C18:0) (EC 2.3.1.15), encoded by WP_092551850.1 or (WP_004247087.1 and WP_092551850.1).
- Glycerol 3-phosphate + Cis-octadec-11-enoyl-[acyl-carrier protein] (n-C18:1) → 1-octadec-11-enoyl-sn-glycerol 3-phosphate + Acyl carrier protein in the cytosol. Glycerol-3-phosphate acyltransferase (C18:1) (EC 2.3.1.15), encoded by WP_092551850.1 or (WP_004247087.1 and WP_092551850.1).
- Sn-Glycero-3-phosphocholine + H2O → Choline + Glycerol 3-phosphate + H+ in the cytosol. Glycerophosphodiester phosphodiesterase (Glycerophosphocholine) (EC 3.1.4.46), encoded by WP_092548489.1.
- Sn-Glycero-3-phosphocholine + H2O → Choline + Glycerol 3-phosphate + H+ in the periplasm. Glycerophosphodiester phosphodiesterase (Glycerophosphocholine) (EC 3.1.4.46), encoded by WP_092548489.1.
- Glycerophosphoserine + H2O → Glycerol 3-phosphate + H+ + L-Serine in the cytosol. Glycerophosphodiester phosphodiesterase (Glycerophosphoserine) (EC 3.1.4.46), encoded by WP_092548489.1.
- Glycerophosphoserine + H2O → Glycerol 3-phosphate + H+ + L-Serine in the periplasm. Glycerophosphodiester phosphodiesterase (Glycerophosphoserine) (EC 3.1.4.46), encoded by WP_092548489.1.
- Glycerophosphoglycerol + H2O → Glycerol + Glycerol 3-phosphate + H+ in the cytosol. Glycerophosphodiester phosphodiesterase (Glycerophosphoglycerol) (EC 3.1.4.46), encoded by WP_092548489.1.
- Glycerophosphoglycerol + H2O → Glycerol + Glycerol 3-phosphate + H+ in the periplasm. Glycerophosphodiester phosphodiesterase (Glycerophosphoglycerol) (EC 3.1.4.46), encoded by WP_092548489.1.
- 2 Phosphatidylglycerol (didodecanoyl, n-C12:0) ⇌ Cardiolipin (tetradodecanoyl, n-C12:0) + Glycerol in the periplasm. Cardiolipin synthase (periplasmic, n-C12:0), encoded by WP_092552939.1.
- Cardiolipin (tetradodecanoyl, n-C12:0) + H2O → H+ + 1,2-didodecanoyl-sn-glycerol 3-phosphate + Phosphatidylglycerol (didodecanoyl, n-C12:0) in the periplasm. Cardiolipin hydrolase (periplasm, n-C12:0), no gene assigned.
- H2O + 1,2-didodecanoyl-sn-glycerol 3-phosphate → 1-dodecanoyl-sn-glycerol 3-phosphate + Dodecanoate (n-C12:0) + H+ in the periplasm. Phospholipase A2 (phosphatidate, n-C12:0) (periplasm) (EC 3.1.1.4), no gene assigned.
- 1-dodecanoyl-sn-glycerol 3-phosphate + H2O → Dodecanoate (n-C12:0) + Glycerol 3-phosphate + H+ in the periplasm. Lysophospholipase L1 (2-acylglycerophosphotidate, n-C12:0) (periplasm) (EC 3.1.1.5), encoded by WP_092548449.1.
- 2 Phosphatidylglycerol (ditetradecanoyl, n-C14:0) ⇌ Cardiolipin (tetratetradecanoyl, n-C14:0) + Glycerol in the periplasm. Cardiolipin synthase (periplasmic, n-C14:0), encoded by WP_092552939.1.
- Cardiolipin (tetratetradecanoyl, n-C14:0) + H2O → H+ + 1,2-ditetradecanoyl-sn-glycerol 3-phosphate + Phosphatidylglycerol (ditetradecanoyl, n-C14:0) in the periplasm. Cardiolipin hydrolase (periplasm, n-C14:0), no gene assigned.
- H2O + 1,2-ditetradecanoyl-sn-glycerol 3-phosphate → 1-tetradecanoyl-sn-glycerol 3-phosphate + H+ + Tetradecanoate (n-C14:0) in the periplasm. Phospholipase A2 (phosphatidate, n-C14:0) (periplasm) (EC 3.1.1.4), no gene assigned.
- 1-tetradecanoyl-sn-glycerol 3-phosphate + H2O → Glycerol 3-phosphate + H+ + Tetradecanoate (n-C14:0) in the periplasm. Lysophospholipase L1 (2-acylglycerophosphotidate, n-C14:0) (periplasm) (EC 3.1.1.5), encoded by WP_092548449.1.
- 2 Phosphatidylglycerol (ditetradec-7-enoyl, n-C14:1) ⇌ Cardiolipin (tetratetradec-7-enoyl, n-C14:1) + Glycerol in the periplasm. Cardiolipin synthase (periplasmic, n-C14:1), encoded by WP_092552939.1.
- Cardiolipin (tetratetradec-7-enoyl, n-C14:1) + H2O → H+ + 1,2-ditetradec-7-enoyl-sn-glycerol 3-phosphate + Phosphatidylglycerol (ditetradec-7-enoyl, n-C14:1) in the periplasm. Cardiolipin hydrolase (periplasm, n-C14:1), no gene assigned.
- H2O + 1,2-ditetradec-7-enoyl-sn-glycerol 3-phosphate → 1-tetradec-7-enoyl-sn-glycerol 3-phosphate + H+ + Tetradecenoate (n-C14:1) in the periplasm. Phospholipase A2 (phosphatidate, n-C14:1) (periplasm) (EC 3.1.1.4), no gene assigned.
- 1-tetradec-7-enoyl-sn-glycerol 3-phosphate + H2O → Glycerol 3-phosphate + H+ + Tetradecenoate (n-C14:1) in the periplasm. Lysophospholipase L1 (2-acylglycerophosphotidate, n-C14:1) (periplasm) (EC 3.1.1.5), encoded by WP_092548449.1.
- 2 Phosphatidylglycerol (dihexadecanoyl, n-C16:0) ⇌ Cardiolipin (tetrahexadecanoyl, n-C16:0) + Glycerol in the periplasm. Cardiolipin synthase (periplasmic, n-C16:0), encoded by WP_092552939.1.
- Cardiolipin (tetrahexadecanoyl, n-C16:0) + H2O → H+ + 1,2-dihexadecanoyl-sn-glycerol 3-phosphate + Phosphatidylglycerol (dihexadecanoyl, n-C16:0) in the periplasm. Cardiolipin hydrolase (periplasm, n-C16:0), no gene assigned.
- H2O + 1,2-dihexadecanoyl-sn-glycerol 3-phosphate → 1-hexadecanoyl-sn-glycerol 3-phosphate + H+ + Hexadecanoate (n-C16:0) in the periplasm. Phospholipase A2 (phosphatidate, n-C16:0) (periplasm) (EC 3.1.1.4), no gene assigned.
- 1-hexadecanoyl-sn-glycerol 3-phosphate + H2O → Glycerol 3-phosphate + H+ + Hexadecanoate (n-C16:0) in the periplasm. Lysophospholipase L1 (2-acylglycerophosphotidate, n-C16:0) (periplasm) (EC 3.1.1.5), encoded by WP_092548449.1.
- 2 Phosphatidylglycerol (dihexadec-9-enoyl, n-C16:1) ⇌ Cardiolipin (tetrahexadec-9-enoyl, n-C16:1) + Glycerol in the periplasm. Cardiolipin synthase (periplasmic, n-C16:1), encoded by WP_092552939.1.
- Cardiolipin (tetrahexadec-9-enoyl, n-C16:1) + H2O → H+ + 1,2-dihexadec-9-enoyl-sn-glycerol 3-phosphate + Phosphatidylglycerol (dihexadec-9-enoyl, n-C16:1) in the periplasm. Cardiolipin hydrolase (periplasm, n-C16:1), no gene assigned.
- H2O + 1,2-dihexadec-9-enoyl-sn-glycerol 3-phosphate → 1-hexadec-9-enoyl-sn-glycerol 3-phosphate + H+ + Hexadecenoate (n-C16:1) in the periplasm. Phospholipase A2 (phosphatidate, n-C16:1) (periplasm), no gene assigned.
- 1-hexadec-9-enoyl-sn-glycerol 3-phosphate + H2O → Glycerol 3-phosphate + H+ + Hexadecenoate (n-C16:1) in the periplasm. Lysophospholipase L1 (2-acylglycerophosphotidate, n-C16:1) (periplasm), encoded by WP_092548449.1.
- 2 Phosphatidylglycerol (dioctadecanoyl, n-C18:0) ⇌ Cardiolipin (tetraoctadecanoyl, n-C18:0) + Glycerol in the periplasm. Cardiolipin synthase (periplasmic, n-C18:0), encoded by WP_092552939.1.
- Cardiolipin (tetraoctadecanoyl, n-C18:0) + H2O → H+ + 1,2-dioctadecanoyl-sn-glycerol 3-phosphate + Phosphatidylglycerol (dioctadecanoyl, n-C18:0) in the periplasm. Cardiolipin hydrolase (periplasm, n-C18:0), no gene assigned.
- H2O + 1,2-dioctadecanoyl-sn-glycerol 3-phosphate → 1-octadecanoyl-sn-glycerol 3-phosphate + H+ + Octadecanoate (n-C18:0) in the periplasm. Phospholipase A2 (phosphatidate, n-C18:0) (periplasm) (EC 3.1.1.4), no gene assigned.
- 1-octadecanoyl-sn-glycerol 3-phosphate + H2O → Glycerol 3-phosphate + H+ + Octadecanoate (n-C18:0) in the periplasm. Lysophospholipase L1 (2-acylglycerophosphotidate, n-C18:0) (periplasm) (EC 3.1.1.5), encoded by WP_092548449.1.
- 2 Phosphatidylglycerol (dioctadec-11-enoyl, n-C18:1) ⇌ Cardiolipin (tetraoctadec-11-enoyl, n-C18:1) + Glycerol in the periplasm. Cardiolipin synthase (periplasmic, n-C18:1), encoded by WP_092552939.1.
- Cardiolipin (tetraoctadec-11-enoyl, n-C18:1) + H2O → H+ + 1,2-dioctadec-11-enoyl-sn-glycerol 3-phosphate + Phosphatidylglycerol (dioctadec-11-enoyl, n-C18:1) in the periplasm. Cardiolipin hydrolase (periplasm, n-C18:1), no gene assigned.
- H2O + 1,2-dioctadec-11-enoyl-sn-glycerol 3-phosphate → 1-octadec-11-enoyl-sn-glycerol 3-phosphate + H+ + Octadecenoate (n-C18:1) in the periplasm. Phospholipase A2 (phosphatidate, n-C18:1) (periplasm), no gene assigned.
- 1-octadec-11-enoyl-sn-glycerol 3-phosphate + H2O → Glycerol 3-phosphate + H+ + Octadecenoate (n-C18:1) in the periplasm. Lysophospholipase L1 (2-acylglycerophosphotidate, n-C18:1) (periplasm), encoded by WP_092548449.1.
- Sn-Glycero-3-phospho-1-inositol + H2O → Glycerol 3-phosphate + H+ + Myo-Inositol in the cytosol. Glycerophosphodiester phosphodiesterase (Glycerophosphoinositol) (EC 3.1.4.44), encoded by WP_092548489.1.
- Sn-Glycero-3-phospho-1-inositol + H2O → Glycerol 3-phosphate + H+ + Myo-Inositol in the periplasm. Glycerophosphodiester phosphodiesterase (Glycerophosphoinositol) (EC 3.1.4.44), encoded by WP_092548489.1.
- 2-Acyl-sn-glycero-3-phosphoethanolamine (n-C16:0) + H2O → Sn-Glycero-3-phosphoethanolamine + H+ + Hexadecanoate (n-C16:0) in the cytosol. Lysophospholipase L2 (2-acylglycerophosphoethanolamine, n-C16:0) (EC 3.1.1.5), encoded by WP_092549660.1.
- Sn-Glycero-3-phosphoethanolamine + H2O → Ethanolamine + Glycerol 3-phosphate + H+ in the cytosol. Glycerophosphodiester phosphodiesterase (Glycerophosphoethanolamine) (EC 3.1.4.46), encoded by WP_092548489.1.
- 2-Acyl-sn-glycero-3-phosphoethanolamine (n-C18:0) + H2O → Sn-Glycero-3-phosphoethanolamine + H+ + Octadecanoate (n-C18:0) in the cytosol. Lysophospholipase L2 (2-acylglycerophosphoethanolamine, n-C18:0) (EC 3.1.1.5), encoded by WP_092549660.1.
- H2O + Phosphatidylglycerophosphate (didodecanoyl, n-C12:0) → Phosphatidylglycerol (didodecanoyl, n-C12:0) + Phosphate in the periplasm. Phosphatidylglycerol phosphate phosphatase (periplasm, n-C14:0) (EC 3.1.3.27), encoded by WP_092549065.1.
- H2O + Phosphatidylglycerophosphate (ditetradecanoyl, n-C14:0) → Phosphatidylglycerol (ditetradecanoyl, n-C14:0) + Phosphate in the periplasm. Phosphatidylglycerol phosphate phosphatase (periplasm, n-C14:0), encoded by WP_092549065.1.
- H2O + Phosphatidylglycerophosphate (ditetradec-7-enoyl, n-C14:1) → Phosphatidylglycerol (ditetradec-7-enoyl, n-C14:1) + Phosphate in the periplasm. Phosphatidylglycerol phosphate phosphatase (periplasm, n-C14:1), encoded by WP_092549065.1.
- H2O + Phosphatidylglycerophosphate (dihexadecanoyl, n-C16:0) → Phosphatidylglycerol (dihexadecanoyl, n-C16:0) + Phosphate in the periplasm. Phosphatidylglycerol phosphate phosphatase (periplasm, n-C16:0) (EC 3.1.3.27), encoded by WP_092549065.1.
- H2O + Phosphatidylglycerophosphate (dihexadec-9-enoyl, n-C16:1) → Phosphatidylglycerol (dihexadec-9-enoyl, n-C16:1) + Phosphate in the periplasm. Phosphatidylglycerol phosphate phosphatase (periplasm, n-C16:1) (EC 3.1.3.27), encoded by WP_092549065.1.
- H2O + Phosphatidylglycerophosphate (dioctadecanoyl, n-C18:0) → Phosphatidylglycerol (dioctadecanoyl, n-C18:0) + Phosphate in the periplasm. Phosphatidylglycerol phosphate phosphatase (periplasm, n-C18:0) (EC 3.1.3.27), encoded by WP_092549065.1.
- H2O + Phosphatidylglycerophosphate (dioctadec-11-enoyl, n-C18:1) → Phosphatidylglycerol (dioctadec-11-enoyl, n-C18:1) + Phosphate in the periplasm. Phosphatidylglycerol phosphate phosphatase (periplasm, n-C18:1) (EC 3.1.3.27), encoded by WP_092549065.1.
- H2O + Phosphatidylethanolamine (didodecanoyl, n-C12:0) → 1-Acyl-sn-glycero-3-phosphoethanolamine (n-C12:0) + Dodecanoate (n-C12:0) + H+ in the periplasm. Phospholipase A2 (phosphatidylethanolamine, n-C12:0) (periplasm), no gene assigned.
- 1-Acyl-sn-glycero-3-phosphoethanolamine (n-C12:0) + H2O → Dodecanoate (n-C12:0) + Sn-Glycero-3-phosphoethanolamine + H+ in the periplasm. Lysophospholipase L1 (2-acylglycerophosphoethanolamine, n-C12:0) (periplasm), encoded by WP_092548449.1.
- Sn-Glycero-3-phosphoethanolamine + H2O → Ethanolamine + Glycerol 3-phosphate + H+ in the periplasm. Glycerophosphodiester phosphodiesterase (Glycerophosphoethanolamine) (EC 3.1.4.46), encoded by WP_092548489.1.
- H2O + Phosphatidylethanolamine (ditetradecanoyl, n-C14:0) → 1-Acyl-sn-glycero-3-phosphoethanolamine (n-C14:0) + H+ + Tetradecanoate (n-C14:0) in the periplasm. Phospholipase A2 (phosphatidylethanolamine, n-C14:0) (periplasm), no gene assigned.
- 1-Acyl-sn-glycero-3-phosphoethanolamine (n-C14:0) + H2O → Sn-Glycero-3-phosphoethanolamine + H+ + Tetradecanoate (n-C14:0) in the periplasm. Lysophospholipase L1 (2-acylglycerophosphoethanolamine, n-C14:0) (periplasm), encoded by WP_092548449.1.
- H2O + Phosphatidylethanolamine (ditetradec-7-enoyl, n-C14:1) → 1-Acyl-sn-glycero-3-phosphoethanolamine (n-C14:1) + H+ + Tetradecenoate (n-C14:1) in the periplasm. Phospholipase A2 (phosphatidylethanolamine, n-C14:1) (periplasm), no gene assigned.
- 1-Acyl-sn-glycero-3-phosphoethanolamine (n-C14:1) + H2O → Sn-Glycero-3-phosphoethanolamine + H+ + Tetradecenoate (n-C14:1) in the periplasm. Lysophospholipase L1 (2-acylglycerophosphoethanolamine, n-C14:1) (periplasm), encoded by WP_092548449.1.
- H2O + Phosphatidylethanolamine (dihexadecanoyl, n-C16:0) → 1-Acyl-sn-glycero-3-phosphoethanolamine (n-C16:0) + H+ + Hexadecanoate (n-C16:0) in the periplasm. Phospholipase A2 (phosphatidylethanolamine, n-C16:0) (periplasm), no gene assigned.
- 1-Acyl-sn-glycero-3-phosphoethanolamine (n-C16:0) + H2O → Sn-Glycero-3-phosphoethanolamine + H+ + Hexadecanoate (n-C16:0) in the periplasm. Lysophospholipase L1 (2-acylglycerophosphoethanolamine, n-C16:0) (periplasm), encoded by WP_092548449.1.
- H2O + Phosphatidylethanolamine (dihexadec-9enoyl, n-C16:1) → 1-Acyl-sn-glycero-3-phosphoethanolamine (n-C16:1) + H+ + Hexadecenoate (n-C16:1) in the periplasm. Phospholipase A2 (phosphatidylethanolamine, n-C16:1) (periplasm), no gene assigned.
- 1-Acyl-sn-glycero-3-phosphoethanolamine (n-C16:1) + H2O → Sn-Glycero-3-phosphoethanolamine + H+ + Hexadecenoate (n-C16:1) in the periplasm. Lysophospholipase L1 (2-acylglycerophosphoethanolamine, n-C16:1) (periplasm), encoded by WP_092548449.1.
- H2O + Phosphatidylethanolamine (dioctadecanoyl, n-C18:0) → 1-Acyl-sn-glycero-3-phosphoethanolamine (n-C18:0) + H+ + Octadecanoate (n-C18:0) in the periplasm. Phospholipase A2 (phosphatidylethanolamine, n-C18:0) (periplasm), no gene assigned.
- 1-Acyl-sn-glycero-3-phosphoethanolamine (n-C18:0) + H2O → Sn-Glycero-3-phosphoethanolamine + H+ + Octadecanoate (n-C18:0) in the periplasm. Lysophospholipase L1 (2-acylglycerophosphoethanolamine, n-C18:0) (periplasm), encoded by WP_092548449.1.
- H2O + Phosphatidylethanolamine (dioctadec-11-enoyl, n-C18:1) → 1-Acyl-sn-glycero-3-phosphoethanolamine (n-C18:1) + H+ + Octadecenoate (n-C18:1) in the periplasm. Phospholipase A2 (phosphatidylethanolamine, n-C18:1) (periplasm), no gene assigned.
- 1-Acyl-sn-glycero-3-phosphoethanolamine (n-C18:1) + H2O → Sn-Glycero-3-phosphoethanolamine + H+ + Octadecenoate (n-C18:1) in the periplasm. Lysophospholipase L1 (2-acylglycerophosphoethanolamine, n-C18:1) (periplasm), encoded by WP_092548449.1.